Organism: Nonomuraea mesophila. Proteins placed by automatic annotation (unreviewed entries).

Other members. Genes: pafA (E1295_05455, A0A4R5FVA9)

Pathway: protein pupylation (protein modification) in Nonomuraea mesophila.
